A KEGG organism pathway
Organism: Aureibaculum algae (Prokaryotes > Bacteria > Bacteroidota > Aureibaculum)
Projected from a reference pathway through KEGG orthologs, so not all of it need apply to this organism.

[Reactions]
  Succinate semialdehyde => Succinate. Succinate semialdehyde + NAD+ + H2O <=> Succinate + NADH + H+ (R00713, EC 1.2.1.16). Catalysed by succinate-semialdehyde dehydrogenase / glutarate-semialdehyde dehydrogenase: FF125_03880, FF125_09030, FF125_11900.
  Succinate semialdehyde => Succinate. Succinate semialdehyde + NADP+ + H2O <=> Succinate + NADPH + H+ (R00714, EC 1.2.1.16, 1.2.1.79). Catalysed by succinate-semialdehyde dehydrogenase / glutarate-semialdehyde dehydrogenase: FF125_03880, FF125_09030, FF125_11900.
  L-Glutamate <=> Ammonia + 2-Oxoglutarate. L-Glutamate + NADP+ + H2O <=> 2-Oxoglutarate + Ammonia + NADPH + H+ (R00248, EC 1.4.1.13, 1.4.1.4). Catalysed by glutamate dehydrogenase (NADP+): FF125_04390, FF125_04400; glutamate synthase (NADPH) large chain: gltB (FF125_15385); glutamate synthase (NADPH) small chain: FF125_15390.
  L-Glutamine + 2-Oxoglutarate => L-Glutamate. 2 L-Glutamate + NADP+ <=> L-Glutamine + 2-Oxoglutarate + NADPH + H+ (R00114, EC 1.4.1.13). Catalysed by glutamate synthase (NADPH) large chain: gltB; glutamate synthase (NADPH) small chain: FF125_15390.
  L-Glutamate => L-Glutamine. ATP + L-Glutamate + Ammonia <=> ADP + Orthophosphate + L-Glutamine (R00253, EC 6.3.1.2). Catalysed by glutamine synthetase: FF125_19515, FF125_19520.
  L-Glutamine => Ammonia + L-Glutamate. L-Glutamine + H2O <=> L-Glutamate + Ammonia (R00256, EC 3.5.1.2, 6.3.5.5). Catalysed by glutaminase: FF125_10870; carbamoyl-phosphate synthase large subunit: carB (FF125_12885); carbamoyl-phosphate synthase small subunit: carA (FF125_16950).
  L-Glutamine => Carbamoyl phosphate. 2 ATP + L-Glutamine + HCO3- + H2O <=> 2 ADP + Orthophosphate + L-Glutamate + Carbamoyl phosphate (R00575, EC 6.3.5.5). Catalysed by carbamoyl-phosphate synthase large subunit: carB; carbamoyl-phosphate synthase small subunit: carA.
  2-Oxoglutaramate => 2-Oxoglutarate. 2-Oxoglutaramate + H2O <=> 2-Oxoglutarate + Ammonia (R00269, EC 3.5.1.3). Catalysed by omega-amidase: FF125_20500.
  L-Glutamine => D-Glucosamine 6-phosphate. L-Glutamine + D-Fructose 6-phosphate <=> L-Glutamate + D-Glucosamine 6-phosphate (R00768, EC 2.6.1.16). Catalysed by glutamine---fructose-6-phosphate transaminase (isomerizing): glmS (FF125_21100).
  L-Glutamine => 5-Phosphoribosylamine. 5-Phosphoribosylamine + Diphosphate + L-Glutamate <=> L-Glutamine + 5-Phospho-alpha-D-ribose 1-diphosphate + H2O (R01072, EC 2.4.2.14). Catalysed by amidophosphoribosyltransferase: FF125_21425.
  (S)-1-Pyrroline-5-carboxylate <=> L-Glutamate. (S)-1-Pyrroline-5-carboxylate + NAD+ + 2 H2O <=> L-Glutamate + NADH + H+ (R00707, EC 1.2.1.88). Catalysed by 1-pyrroline-5-carboxylate dehydrogenase: pruA (FF125_18035).
  (S)-1-Pyrroline-5-carboxylate <=> L-Glutamate. (S)-1-Pyrroline-5-carboxylate + NADP+ + 2 H2O <=> L-Glutamate + NADPH + H+ (R00708, EC 1.2.1.88). Catalysed by 1-pyrroline-5-carboxylate dehydrogenase: pruA.
  Pyruvate => L-Alanine. L-Alanine + NAD+ + H2O <=> Pyruvate + Ammonia + NADH + H+ (R00396, EC 1.4.1.1). Catalysed by alanine dehydrogenase: FF125_10495, ald (FF125_20170).
  2-Oxosuccinamate => Oxaloacetate. 2-Oxosuccinamate + H2O <=> Oxaloacetate + Ammonia (R00348, EC 3.5.1.3). Catalysed by omega-amidase: FF125_20500.
  L-Aspartate <=> Oxaloacetate. L-Aspartate + 2-Oxoglutarate <=> Oxaloacetate + L-Glutamate (R00355, EC 2.6.1.1). Catalysed by aspartate aminotransferase: FF125_06335, FF125_18075.
  L-Aspartate => Oxaloacetate. L-Aspartate + H2O + Oxygen <=> Oxaloacetate + Ammonia + Hydrogen peroxide (R00357, EC 1.4.3.16). Catalysed by L-aspartate oxidase: nadB (FF125_13505).
  L-Asparagine => L-Aspartate. L-Asparagine + H2O <=> L-Aspartate + Ammonia (R00485, EC 3.5.1.1). Catalysed by L-asparaginase: FF125_01465.
  L-Aspartate <=> L-Asparagine. ATP + L-Aspartate + L-Glutamine + H2O <=> AMP + Diphosphate + L-Asparagine + L-Glutamate (R00578, EC 6.3.5.4). Catalysed by asparagine synthase (glutamine-hydrolysing): asnB (FF125_12025), FF125_20190.
  L-Aspartate => N6-(1,2-Dicarboxyethyl)-AMP. GTP + IMP + L-Aspartate <=> GDP + Orthophosphate + N6-(1,2-Dicarboxyethyl)-AMP (R01135, EC 6.3.4.4). Catalysed by adenylosuccinate synthase: FF125_10135.
  N6-(1,2-Dicarboxyethyl)-AMP => Fumarate. N6-(1,2-Dicarboxyethyl)-AMP <=> Fumarate + AMP (R01083, EC 4.3.2.2). Catalysed by adenylosuccinate lyase: purB (FF125_07410).
  L-Aspartate => N-Carbamoyl-L-aspartate. Carbamoyl phosphate + L-Aspartate <=> Orthophosphate + N-Carbamoyl-L-aspartate (R01397, EC 2.1.3.2). Catalysed by aspartate carbamoyltransferase catalytic subunit: FF125_06545.
  L-Aspartate => N-(L-Arginino)succinate. ATP + L-Citrulline + L-Aspartate <=> AMP + Diphosphate + N-(L-Arginino)succinate (R01954, EC 6.3.4.5). Catalysed by argininosuccinate synthase: FF125_17875.
  N-(L-Arginino)succinate => Fumarate. N-(L-Arginino)succinate <=> Fumarate + L-Arginine (R01086, EC 4.3.2.1). Catalysed by argininosuccinate lyase: argH (FF125_17830).

This pathway is Alanine, aspartate and glutamate metabolism - Aureibaculum algae.
KEGG pathway fbe00250
Class: Metabolism > Amino acid metabolism
